A KEGG organism pathway
Organism: Methanomethylophilus alvi (Prokaryotes > Archaea > Thermoplasmatota > Methanomethylophilus)
Derived from the reference map by orthology, which does not show that the pathway is active here.

[Reaction sequence 1]
1) D-Glucose 1-phosphate => dTDP-glucose. dTTP + D-Glucose 1-phosphate <=> Diphosphate + dTDP-glucose (R02328, EC 2.7.7.24). Catalysed by glucose-1-phosphate thymidylyltransferase: MMALV_00940, MMALV_05290.
2) dTDP-glucose => dTDP-4-oxo-6-deoxy-D-glucose. dTDP-glucose <=> dTDP-4-oxo-6-deoxy-D-glucose + H2O (R06513, EC 4.2.1.46). Catalysed by dTDP-glucose 4,6-dehydratase: MMALV_00960.
3) dTDP-4-oxo-6-deoxy-D-glucose <=> dTDP-4-dehydro-beta-L-rhamnose (R06514, EC 5.1.3.13). Catalysed by dTDP-4-dehydrorhamnose 3,5-epimerase: MMALV_00950.
4) dTDP-4-dehydro-beta-L-rhamnose => dTDP-L-rhamnose. dTDP-L-rhamnose + NADP+ <=> dTDP-4-dehydro-beta-L-rhamnose + NADPH + H+ (R02777, EC 1.1.1.133). Catalysed by dTDP-4-dehydrorhamnose reductase: MMALV_00970.

The pathway described above: Polyketide sugar unit biosynthesis - Methanomethylophilus alvi
KEGG pathway max00523
Class: Metabolism > Metabolism of terpenoids and polyketides

[Modules complete in this genome]
  dTDP-L-Rha biosynthesis, Glc-1P => dTDP-L-Rha (M00793)
